A KEGG organism pathway
Organism: Pectobacterium atrosepticum JG10-08 (Prokaryotes > Bacteria > Enterobacteria > Pectobacterium)
Genes are placed on KEGG's reference pathway by orthology. The organism may not use every step.

Reaction sequence 1 (genes listed for only part of it):
1. L-Tyrosine => (2S)-3-(4-Hydroxyphenyl)-2-isocyanopropanoate. L-Tyrosine + D-Ribulose 5-phosphate <=> (2S)-3-(4-Hydroxyphenyl)-2-isocyanopropanoate + Hydroxyacetone + Formaldehyde + Orthophosphate + H2O (R12150, EC 4.1.99.24). Catalysed by L-tyrosine isonitrile synthase: EV46_16845.
2. (2S)-3-(4-Hydroxyphenyl)-2-isocyanopropanoate => (2E)-3-(4-Hydroxyphenyl)-2-isocyanoprop-2-enoate. (2S)-3-(4-Hydroxyphenyl)-2-isocyanopropanoate + 2-Oxoglutarate + Oxygen <=> (2E)-3-(4-Hydroxyphenyl)-2-isocyanoprop-2-enoate + Succinate + CO2 + H2O (R12081, EC 1.14.20.9). Catalysed by L-tyrosine isonitrile desaturase/decarboxylase: EV46_16840.
3. (2E)-3-(4-Hydroxyphenyl)-2-isocyanoprop-2-enoate => Paerucumarin. Reaction R12884. No gene is listed for this step.

Compounds on the reference map, across all species:
Pyruvate; Acetyl-CoA; L-Glutamate; 2-Oxoglutarate; Oxaloacetate; L-Alanine; L-Lysine; L-Aspartate; L-Serine; L-Ornithine; L-Tryptophan; L-Phenylalanine; L-Tyrosine; Malonyl-CoA; D-Fructose 6-phosphate; Anthranilate; Isopentenyl diphosphate; 3-Phospho-D-glycerate; Chorismate; D-Erythrose 4-phosphate; Geranylgeranyl diphosphate; L-Aspartate 4-semialdehyde; trans,trans-Farnesyl diphosphate; D-Ornithine; O-Phospho-L-serine; N6-Hydroxy-L-lysine; L-2,3-Diaminopropanoate; N6-Acetyl-N6-hydroxy-L-lysine; 2-Amino-4-chloro-4-pentenoic acid; Aerobactin; 3-Amino-4-hydroxybenzoate; N2-Citryl-N6-acetyl-N6-hydroxy-L-lysine; 2-Amino-4,5-dihydroxy-6-oxo-7-(phosphooxy)heptanoate; Grixazone B; Cyclooctat-9-en-7-ol; Dihydromonacolin L acid; 3alpha-Hydroxy-3,5-dihydromonacolin L acid; Monacolin L acid; Monacolin J acid; Dihydromonacolin L-[acyl-carrier protein]; (S)-2-Methylbutanoyl-[acp]; Lovastatin acid; N-[(2S)-2-Amino-2-carboxyethyl]-L-glutamate; (2S)-3-(4-Hydroxyphenyl)-2-isocyanopropanoate; (2E)-3-(4-Hydroxyphenyl)-2-isocyanoprop-2-enoate; Cyclooctat-9-ene-5,7-diol; Cyclooctatin; 2-[(L-Alanin-3-ylcarbamoyl)methyl]-2-hydroxybutanedioate; 2-[(2-Aminoethylcarbamoyl)methyl]-2-hydroxybutanedioate; 2-[(L-Alanin-3-ylcarbamoyl)methyl]-3-(2-aminoethylcarbamoyl)-2-hydroxypropanoate; Staphyloferrin B; N5-Citryl-D-ornithine; Staphyloferrin A; 4-Chloro-L-lysine; L-Propargylglycine; gamma-L-Glutamyl-L-propargylglycine; L-gamma-Glutamyl-(3R)-L-beta-ethynylserine; L-beta-Ethynylserine; Cyclo(L-Trp-L-Phe); N-Methyl-cyclo(L-Trp-L-Phe); (-)-Ditryptophenaline; Fumiquinazoline F; Fumiquinazoline F-indoline-2',3'-diol; Fumiquinazoline A; Fumiquinazoline C; Fumiquinazoline D; Paerucumarin

The pathway described above: Biosynthesis of various other secondary metabolites - Pectobacterium atrosepticum JG10-08
KEGG pathway patr00997
Class: Metabolism > Biosynthesis of other secondary metabolites

Related pathways:
* Glycolysis / Gluconeogenesis; Citrate cycle (TCA cycle); Alanine, aspartate and glutamate metabolism; Glycine, serine and threonine metabolism; Phenylalanine, tyrosine and tryptophan biosynthesis; Terpenoid backbone biosynthesis
